Pathway: Ribosome - Fretibacterium fastidiosum
KEGG pathway sbr03010
Organism: Fretibacterium fastidiosum (Prokaryotes > Bacteria > Synergistota > Fretibacterium)
Projected from a reference pathway through KEGG orthologs, so not all of it need apply to this organism.
Only part of this genome's gene assignments is listed here.
Class: Genetic Information Processing > Translation

Genes:
- SY1_04010: large subunit ribosomal protein L1 [K02863]
- SY1_04020: large subunit ribosomal protein L10 [K02864]
- SY1_04000: large subunit ribosomal protein L11 [K02867]
- SY1_08760: large subunit ribosomal protein L14 [K02874]
- SY1_08670: large subunit ribosomal protein L15 [K02876]
- SY1_08790: large subunit ribosomal protein L16 [K02878]
- SY1_08580: large subunit ribosomal protein L17 [K02879]
- SY1_19990: large subunit ribosomal protein L20 [K02887]
- SY1_00260: large subunit ribosomal protein L21 [K02888]
- SY1_08810: large subunit ribosomal protein L22 [K02890]
- SY1_08840: large subunit ribosomal protein L23 [K02892]
- SY1_08750: large subunit ribosomal protein L24 [K02895]
- SY1_00520: large subunit ribosomal protein L25 [K02897]
- SY1_00240: large subunit ribosomal protein L27 [K02899]
- SY1_14350: large subunit ribosomal protein L28 [K02902]
- SY1_08780: large subunit ribosomal protein L29 [K02904]
- SY1_08860: large subunit ribosomal protein L3 [K02906]
- SY1_08680: large subunit ribosomal protein L30 [K02907]
- SY1_13910: large subunit ribosomal protein L31 [K02909]
- SY1_13150: large subunit ribosomal protein L32 [K02911]
- SY1_03970: large subunit ribosomal protein L33 [K02913]
- SY1_20000: large subunit ribosomal protein L35 [K02916]
- SY1_08850: large subunit ribosomal protein L4 [K02926]
- SY1_08740: large subunit ribosomal protein L5 [K02931]
- SY1_04030: large subunit ribosomal protein L7/L12 [K02935]
- SY1_22680: large subunit ribosomal protein L9 [K02939]
- SY1_07730: small subunit ribosomal protein S1 [K02945]
- SY1_08610: small subunit ribosomal protein S13 [K02952]
- SY1_08730: small subunit ribosomal protein S14 [K02954]
- SY1_13920: small subunit ribosomal protein S15 [K02956]
- SY1_12800: small subunit ribosomal protein S16 [K02959]
- SY1_08770: small subunit ribosomal protein S17 [K02961]
- SY1_22700: small subunit ribosomal protein S18 [K02963]
- SY1_08820: small subunit ribosomal protein S19 [K02965]
- SY1_05440: small subunit ribosomal protein S21 [K02970]
- SY1_21370: small subunit ribosomal protein S4 [K02986]
- SY1_08690: small subunit ribosomal protein S5 [K02988]
- SY1_08720: small subunit ribosomal protein S8 [K02994]
- SY1_18090: small subunit ribosomal protein S9 [K02996]
- SY1_08920: large subunit ribosomal protein L7A [K07590]
